N(7)-methylguanine-tRNA biosynthesis in Ureibacillus massiliensis 4400831 = CIP 108448 = CCUG 49529

Class: tRNA modification. Proteins placed by automatic annotation (unreviewed entries).

Member: tRNA (guanine(46)-N(7))-methyltransferase (EC 2.1.1.33). Genes: trmB (CD30_07520, A0A0A3J258)
  guanosine(46) in tRNA + S-adenosyl-L-methionine = N(7)-methylguanosine(46) in tRNA + S-adenosyl-L-homocysteine [RHEA:42708]
